Purine nucleoside salvage in Liparis tanakae

Class: Purine metabolism. Proteins placed by automatic annotation (unreviewed entries).

Member: purine-nucleoside phosphorylase (EC 2.4.2.1). Genes: PNP_3 (EYF80_018671, A0A4Z2I003)
  guanosine + phosphate = alpha-D-ribose 1-phosphate + guanine [RHEA:13233]
  inosine + phosphate = alpha-D-ribose 1-phosphate + hypoxanthine [RHEA:27646]
  2'-deoxyguanosine + phosphate = 2-deoxy-alpha-D-ribose 1-phosphate + guanine [RHEA:27738]
  2'-deoxyinosine + phosphate = 2-deoxy-alpha-D-ribose 1-phosphate + hypoxanthine [RHEA:27750]
Member: purine-nucleoside phosphorylase (EC 2.4.2.1). Genes: PNP_2 (EYF80_044670, A0A4Z2FVX7)
  guanosine + phosphate = alpha-D-ribose 1-phosphate + guanine [RHEA:13233]
  inosine + phosphate = alpha-D-ribose 1-phosphate + hypoxanthine [RHEA:27646]
  2'-deoxyinosine + phosphate = 2-deoxy-alpha-D-ribose 1-phosphate + hypoxanthine [RHEA:27750]
  2'-deoxyguanosine + phosphate = 2-deoxy-alpha-D-ribose 1-phosphate + guanine [RHEA:27738]
Member: purine-nucleoside phosphorylase (EC 2.4.2.1). Genes: PNP_0 (EYF80_049575, A0A4Z2FH72), PNP_1 (EYF80_025903, A0A4Z2HFZ0)
  inosine + phosphate = alpha-D-ribose 1-phosphate + hypoxanthine [RHEA:27646]
  guanosine + phosphate = alpha-D-ribose 1-phosphate + guanine [RHEA:13233]
  2'-deoxyinosine + phosphate = 2-deoxy-alpha-D-ribose 1-phosphate + hypoxanthine [RHEA:27750]
  2'-deoxyguanosine + phosphate = 2-deoxy-alpha-D-ribose 1-phosphate + guanine [RHEA:27738]
